acyl carrier protein metabolism

Organism: Zea mays CML52
Source: MaizeGDB_E2P2_CML52 E2P2 pathway table (computationally predicted pathway/genome database)

Reaction steps:
1. all holo-acyl carrier proteins + H2O => 4'-phosphopantetheine + all apo-acyl carrier proteins + H+ (EC 3.1.4.14; 3.1.4.14-RXN)
   no enzyme is linked to this step in the database
   follows step 2
2. all apo-acyl carrier proteins + coenzyme A => adenosine 3',5'-bisphosphate + all holo-acyl carrier proteins + H+ (EC 2.7.8.7; HOLO-ACP-SYNTH-RXN)
   enzyme: holo-[acyl-carrier-protein] synthase, encoded by Zm00019ab001070, Zm00019ab076910, Zm00019ab186150, Zm00019ab411560

Genes (4): Zm00019ab001070, Zm00019ab076910, Zm00019ab186150, Zm00019ab411560

Identifier: PWY-6012
Synonyms: [acp] metabolism; ACP metabolism
Pathway class: Protein Modification
Evidence in the reference record: experimental

Summary (from the reference record of this pathway):
All polyketide synthases, fatty-acid synthases and non-ribosomal peptide synthases require post-translational modification of their constituent acyl-carrier-protein (ACP) domains to become catalytically active. The inactive apo-proteins are converted into their active holo-forms by transfer of the 4'-phosphopantetheine moiety of coenzyme A to the side chain hydroxy group of a conserved serine residue in each ACP domain. The human 4'-phosphopantetheinyl transferase enzyme can activate both the ACP domain of the human cytosolic multifunctional fatty acid synthase and that associated with human mitochondria as well as peptidyl-carrier and acyl-carrier proteins from prokaryotes [PMID 12815048]. In yeast, on the other hand, three different enzymes catalyze the activation of different ACP proteins. Removal of the 4-phosphopantetheinyl moiety from holo-ACP is carried out by EC 3.1.4.14, acyl carrier protein phosphodiesterase. The enzyme from E. coli has been characterized, and found not to be essential for growth. Its physiological role of is unknown [PMID 16107329].
